D-Serine Degradation (SMP0335980)

Organism: Alistipes shahii WAL 8301
Category: Metabolite Pathway / Metabolic
Propagated by homology from SMP0002113

Reactions among these elements:
1. 2-Aminoacrylic acid => 2-iminopropanoate
2. 2-iminopropanoate + Water + Hydrogen Ion => Ammonium + Pyruvic acid

Genes in the diagram:
AL1_03010, AL1_26830

Compounds and other labels in the diagram:
2-Aminoacrylic acid; 2-iminopropanoate; 4Fe-4S; Amino acid; Ammonium; D-Serine; Hydrogen Ion; L-Serine; Pyruvic acid; Water

Description:
The degradation of D-serine begins with the transport of D-serine into the cytosol through a cycA. Once in the cytosol D-serine reacts with ammonia-lyase resulting in the release of a hydrogen ion, water and a 2-aminoprop-2-enoate. This compound in turn reacts spontaneously to produces 2-iminipropanoate. This compound in turn reacts with water and hydrogen ion spontaneously resulting in the release of ammonium and apyruvate.